Pathway: Ribosome - Staphylococcus schleiferi 2317-03
KEGG pathway sscz03010
Organism: Staphylococcus schleiferi 2317-03 (Prokaryotes > Bacteria > Bacilli > Staphylococcus)
Genes are placed on KEGG's reference pathway by orthology. The organism may not use every step.
Class: Genetic Information Processing > Translation

[Genes]
* RN70_03580: 16S ribosomal RNA [K01977]
* RN70_04065: 16S ribosomal RNA [K01977]
* RN70_04640: 16S ribosomal RNA [K01977]
* RN70_11410: 16S ribosomal RNA [K01977]
* RN70_11425: 16S ribosomal RNA [K01977]
* RN70_11710: 16S ribosomal RNA [K01977]
* RN70_03585: 23S ribosomal RNA [K01980]
* RN70_04070: 23S ribosomal RNA [K01980]
* RN70_04655: 23S ribosomal RNA [K01980]
* RN70_11400: 23S ribosomal RNA [K01980]
* RN70_11420: 23S ribosomal RNA [K01980]
* RN70_11705: 23S ribosomal RNA [K01980]
* RN70_03590: 5S ribosomal RNA [K01985]
* RN70_04075: 5S ribosomal RNA [K01985]
* RN70_04660: 5S ribosomal RNA [K01985]
* RN70_11395: 5S ribosomal RNA [K01985]
* RN70_11415: 5S ribosomal RNA [K01985]
* RN70_11470: 5S ribosomal RNA [K01985]
* RN70_11700: 5S ribosomal RNA [K01985]
* RN70_06535: 30S ribosomal protein S1 [K02945]
* RN70_08025: 30S ribosomal protein S2 [K02967]
* RN70_03270: 30S ribosomal protein S3 [K02982]
* RN70_05415: 30S ribosomal protein S4 [K02986]
* RN70_03325: 30S ribosomal protein S5 [K02988]
* RN70_12135: 30S ribosomal protein S6 [K02990]
* RN70_11235: 30S ribosomal protein S7 [K02992]
* RN70_03310: 30S ribosomal protein S8 [K02994]
* RN70_03405: 30S ribosomal protein S9 [K02996]
* RN70_03235: 30S ribosomal protein S10 [K02946]
* RN70_03365: 30S ribosomal protein S11 [K02948]
* RN70_11240: 30S ribosomal protein S12 [K02950]
* RN70_03360: 30S ribosomal protein S13 [K02952]
* rpsN (RN70_03305): 30S ribosomal protein S14 [K02954]
* RN70_07415: 30S ribosomal protein S14 [K02954]
* RN70_07875: 30S ribosomal protein S15 [K02956]
* rpsP (RN70_08125): 30S ribosomal protein S16 [K02959]
* RN70_03285: 30S ribosomal protein S17 [K02961]
* RN70_12125: 30S ribosomal protein S18 [K02963]
* RN70_03260: 30S ribosomal protein S19 [K02965]
* RN70_06005: 30S ribosomal protein S20 [K02968]
* RN70_06055: 30S ribosomal protein S21 [K02970]
* RN70_11275: 50S ribosomal protein L1 [K02863]
* rplB (RN70_03255): 50S ribosomal protein L2 [K02886]
* RN70_03240: 50S ribosomal protein L3 [K02906]
* RN70_03245: 50S ribosomal protein L4 [K02926]
* RN70_03300: 50S ribosomal protein L5 [K02931]
* RN70_03315: 50S ribosomal protein L6 [K02933]
* RN70_11245: ribosomal protein L7Ae [K07590]
* RN70_00085: 50S ribosomal protein L9 [K02939]
* RN70_11270: 50S ribosomal protein L10 [K02864]
* RN70_11280: 50S ribosomal protein L11 [K02867]
* rplL (RN70_11265): 50S ribosomal protein L7/L12 [K02935]
* RN70_03400: 50S ribosomal protein L13 [K02871]
* RN70_03290: 50S ribosomal protein L14 [K02874]
* RN70_03335: 50S ribosomal protein L15 [K02876]
* RN70_03275: 50S ribosomal protein L16 [K02878]
* RN70_03375: 50S ribosomal protein L17 [K02879]
* RN70_03320: 50S ribosomal protein L18 [K02881]
* RN70_08110: 50S ribosomal protein L19 [K02884]
* RN70_05615: 50S ribosomal protein L20 [K02887]
* RN70_05720: 50S ribosomal protein L21 [K02888]
* RN70_03265: 50S ribosomal protein L22 [K02890]
* RN70_03250: 50S ribosomal protein L23 [K02892]
* RN70_03295: 50S ribosomal protein L24 [K02895]
* RN70_11585: 50S ribosomal protein L25 [K02897]
* RN70_05730: 50S ribosomal protein L27 [K02899]
* RN70_08205: 50S ribosomal protein L28 [K02902]
* RN70_03280: 50S ribosomal protein L29 [K02904]
* RN70_03330: 50S ribosomal protein L30 [K02907]
* rpmE2 (RN70_03780): 50S ribosomal protein L31 type B [K02909]
* rpmF (RN70_08570): 50S ribosomal protein L32 [K02911]
* RN70_06210: 50S ribosomal protein L33 [K02913]
* RN70_07420: 50S ribosomal protein L33 [K02913]
* RN70_12295: 50S ribosomal protein L34 [K02914]
* rpmI (RN70_05610): 50S ribosomal protein L35 [K02916]
* rpmJ (RN70_03355): 50S ribosomal protein L36 [K02919]
